Organism: Virgibacillus profundi. Proteins placed by automatic annotation (unreviewed entries).

Sub-pathway: acetyl-CoA from acetate
Step 1 of 2: acetate kinase (EC 2.7.2.1). Genes: ackA (CIL05_07860, A0A2A2IFE1)
  acetate + ATP = acetyl phosphate + ADP [RHEA:11352]

Pathway: acetyl-CoA biosynthesis (metabolic intermediate biosynthesis) in Virgibacillus profundi.
